A KEGG organism pathway
Organism: Solanum lycopersicum (tomato) (Eukaryotes > Plants > Eudicots > Nightshade family)
The steps and any description are KEGG's general ones. This genome's genes are matched to them by orthology.

Reactions:
* Dopamine => 3,4-Dihydroxyphenylacetaldehyde. Dopamine + H2O + Oxygen <=> 3,4-Dihydroxyphenylacetaldehyde + Ammonia + Hydrogen peroxide (R04300, EC 1.4.3.21). Catalysed by primary-amine oxidase: 101253862, cuAO (543808), 101266123, 101253199, 101254319, 101263760.
* L-Tyrosine => 3,4-Dihydroxy-L-phenylalanine. Oxygen + 2 L-Tyrosine <=> 2 3,4-Dihydroxy-L-phenylalanine (R00031, EC 1.10.3.1). Catalysed by polyphenol oxidase: 101263372, 101259357, 101259064, PPO (101258176), PPO (101258774), 606710, 101261257, 101260075.
* 3,4-Dihydroxy-L-phenylalanine => Dopamine. 3,4-Dihydroxy-L-phenylalanine <=> Dopamine + CO2 (R02080, EC 4.1.1.28). Catalysed by aromatic-L-amino-acid/L-tryptophan decarboxylase: 101251901, 101263431, 101244707.
* L-Tyrosine => 3-(4-Hydroxyphenyl)pyruvate. L-Tyrosine + 2-Oxoglutarate <=> 3-(4-Hydroxyphenyl)pyruvate + L-Glutamate (R00734, EC 2.6.1.1, 2.6.1.5). Catalysed by aspartate aminotransferase, chloroplastic: 101261642; tyrosine aminotransferase: 101266674, 101264863, 101250231, 101252470, 101260030, 101249935; aspartate aminotransferase, cytoplasmic: 101244012, 101260072; aspartate aminotransferase, mitochondrial: 101264873, 101244094; bifunctional aspartate aminotransferase and glutamate/aspartate-prephenate aminotransferase: PAT (100736464).
* L-Tyrosine => Tyramine. L-Tyrosine <=> Tyramine + CO2 (R00736, EC 4.1.1.28). Catalysed by aromatic-L-amino-acid/L-tryptophan decarboxylase: 101251901, 101263431, 101244707.

Name of this pathway: Isoquinoline alkaloid biosynthesis - Solanum lycopersicum (tomato)
KEGG pathway sly00950
Class: Metabolism > Biosynthesis of other secondary metabolites

Isoquinoline alkaloids are tyrosine-derived plant alkaloids with an isoquinoline skeleton. Among them benzylisoquinoline alkaloids form an important group with potent pharmacological activity, including analgesic compounds of morphine and codeine, and anti-infective agents of berberine, palmatine, and magnoflorine. Biosynthesis of isoquinoline alkaloids proceeds via decarboxylation of tyrosine or DOPA to yield dopamine, which together with 4-hydroxyphenylacetaldehyde, an aldehyde derived from tyrosine, is converted to reticuline, an important precursor of various benzylisoquinoline alkaloids.
